Pathway: O-Antigen nucleotide sugar biosynthesis - Helicobacter cinaedi PAGU611
KEGG pathway hcp00541
Organism: Helicobacter cinaedi PAGU611 (Prokaryotes > Bacteria > Campylobacterota > Helicobacter)
Projected from a reference pathway through KEGG orthologs, so not all of it need apply to this organism.
Class: Metabolism > Glycan biosynthesis and metabolism

[GDP-L-Fuc biosynthesis, GDP-Man => GDP-L-Fuc (module M01016, complete in this genome)]
1) GDP-mannose => GDP-4-dehydro-6-deoxy-D-mannose. GDP-mannose <=> GDP-4-dehydro-6-deoxy-D-mannose + H2O (R00888, EC 4.2.1.47). Catalysed by GDPmannose 4,6-dehydratase: gmd (HCN_0694).
2) GDP-4-dehydro-6-deoxy-D-mannose => GDP-L-fucose. GDP-L-fucose + NADP+ <=> GDP-4-dehydro-6-deoxy-D-mannose + NADPH + H+ (R05692, EC 1.1.1.271). Catalysed by GDP-L-fucose synthase: HCN_0686.

[CMP-Pse5Ac7Ac biosynthesis, UDP-GlcNAc => CMP-Pse5Ac7Ac (module M01007, partly present)]
1) UDP-N-acetyl-alpha-D-glucosamine => UDP-2-acetamido-2,6-dideoxy-beta-L-arabino-hexos-4-ulose. UDP-N-acetyl-alpha-D-glucosamine <=> UDP-2-acetamido-2,6-dideoxy-beta-L-arabino-hexos-4-ulose + H2O (R09697, EC 4.2.1.115). Catalysed by UDP-N-acetylglucosamine 4,6-dehydratase: flmA (HCN_1966).
2) UDP-2-acetamido-2,6-dideoxy-beta-L-arabino-hexos-4-ulose => UDP-4-amino-4,6-dideoxy-N-acetyl-beta-L-altrosamine. UDP-4-amino-4,6-dideoxy-N-acetyl-beta-L-altrosamine + 2-Oxoglutarate <=> UDP-2-acetamido-2,6-dideoxy-beta-L-arabino-hexos-4-ulose + L-Glutamate (R09825, EC 2.6.1.92). Catalysed by UDP-4-amino-4,6-dideoxy-L-N-acetyl-beta-L-altrosamine transaminase: HCN_1534.
3) UDP-4-amino-4,6-dideoxy-N-acetyl-beta-L-altrosamine => UDP-2,4-bis(acetamido)-2,4,6-trideoxy-beta-L-altropyranose. UDP-4-amino-4,6-dideoxy-N-acetyl-beta-L-altrosamine + Acetyl-CoA <=> UDP-2,4-bis(acetamido)-2,4,6-trideoxy-beta-L-altropyranose + CoA (R09842, EC 2.3.1.202). Catalysed by UDP-4-amino-4,6-dideoxy-N-acetyl-beta-L-altrosamine N-acetyltransferase: HCN_1784.
4) UDP-2,4-bis(acetamido)-2,4,6-trideoxy-beta-L-altropyranose => 2,4-Bis(acetamido)-2,4,6-trideoxy-beta-L-altropyranose. Reaction R09834. No gene is listed for this step.
5) 2,4-Bis(acetamido)-2,4,6-trideoxy-beta-L-altropyranose => Pseudaminic acid. 2,4-Bis(acetamido)-2,4,6-trideoxy-beta-L-altropyranose + Phosphoenolpyruvate + H2O <=> Pseudaminic acid + Orthophosphate (R09841, EC 2.5.1.97). Catalysed by pseudaminic acid synthase: HCN_1783.
6) Pseudaminic acid => CMP-pseudaminic acid. Pseudaminic acid + CTP <=> CMP-pseudaminic acid + Diphosphate (R09843, EC 2.7.7.81). Catalysed by pseudaminic acid cytidylyltransferase: neuA (HCN_1778).

[UDP-ManNAc3NAcA biosynthesis, UDP-GlcNAc => UDP-ManNAc3NAcA (module M01035, partly present)]
1) UDP-N-acetyl-alpha-D-glucosamine => UDP-N-acetyl-2-amino-2-deoxy-D-glucuronate. UDP-N-acetyl-alpha-D-glucosamine + 2 NAD+ + H2O <=> UDP-N-acetyl-2-amino-2-deoxy-D-glucuronate + 2 NADH + 2 H+ (R00421, EC 1.1.1.136). Catalysed by UDP-N-acetyl-D-glucosamine/UDP-N-acetyl-D-galactosamine dehydrogenase: HCN_0854.
2) UDP-N-acetyl-2-amino-2-deoxy-D-glucuronate => UDP-2-acetamido-2-deoxy-alpha-D-ribo-hex-3-uluronate. UDP-N-acetyl-2-amino-2-deoxy-D-glucuronate + NAD+ <=> UDP-2-acetamido-2-deoxy-alpha-D-ribo-hex-3-uluronate + NADH + H+ (R10140, EC 1.1.1.335). Catalysed by UDP-N-acetyl-2-amino-2-deoxyglucuronate dehydrogenase: wbpB (HCN_0856).
3) UDP-2-acetamido-2-deoxy-alpha-D-ribo-hex-3-uluronate => UDP-2-acetamido-3-amino-2,3-dideoxy-alpha-D-glucuronate. UDP-2-acetamido-2-deoxy-alpha-D-ribo-hex-3-uluronate + L-Glutamate <=> UDP-2-acetamido-3-amino-2,3-dideoxy-alpha-D-glucuronate + 2-Oxoglutarate (R10141, EC 2.6.1.98). Catalysed by UDP-2-acetamido-2-deoxy-ribo-hexuluronate aminotransferase: wlaK (HCN_0250).
4) UDP-2-acetamido-3-amino-2,3-dideoxy-alpha-D-glucuronate => UDP-2,3-diacetamido-2,3-dideoxy-alpha-D-glucuronate. Acetyl-CoA + UDP-2-acetamido-3-amino-2,3-dideoxy-alpha-D-glucuronate <=> CoA + UDP-2,3-diacetamido-2,3-dideoxy-alpha-D-glucuronate (R10100, EC 2.3.1.201). Catalysed by UDP-2-acetamido-3-amino-2,3-dideoxy-glucuronate N-acetyltransferase: HCN_0855.
5) UDP-2,3-diacetamido-2,3-dideoxy-alpha-D-glucuronate => UDP-2,3-diacetamido-2,3-dideoxy-alpha-D-mannuronate. Reaction R09600. No gene is listed for this step.

[GDP-D-Rha4N biosynthesis, Fru-6P => GDP-D-Rha4N (module M01006, partly present)]
1) D-Fructose 6-phosphate => D-Mannose 6-phosphate. Reaction R00772. No gene is listed for this step.
2) D-Mannose 6-phosphate <=> D-Mannose 1-phosphate (R01818, EC 5.4.2.8). Catalysed by phosphomannomutase / phosphoglucomutase: glmM_1 (HCN_0313).
3) D-Mannose 1-phosphate <=> GDP-mannose. GTP + D-Mannose 1-phosphate <=> Diphosphate + GDP-mannose (R00885, EC 2.7.7.13). Catalysed by mannose-1-phosphate guanylyltransferase: HCN_1807.
4) GDP-mannose => GDP-4-dehydro-6-deoxy-D-mannose. Reaction R00888 (gmd), as in step 1 of module M01016.
5) GDP-4-dehydro-6-deoxy-D-mannose => GDP-4-amino-4,6-dideoxy-alpha-D-mannose. GDP-4-amino-4,6-dideoxy-alpha-D-mannose + 2-Oxoglutarate <=> GDP-4-dehydro-6-deoxy-D-mannose + L-Glutamate (R10460, EC 2.6.1.102). Catalysed by perosamine synthetase: HCN_1201, HCN_1130.

[dTDP-L-Rha biosynthesis, Glc-1P => dTDP-L-Rha (module M00793, partly present)]
1) D-Glucose 1-phosphate => dTDP-glucose. dTTP + D-Glucose 1-phosphate <=> Diphosphate + dTDP-glucose (R02328, EC 2.7.7.24). Catalysed by glucose-1-phosphate thymidylyltransferase: HCN_1193.
2) dTDP-glucose => dTDP-4-oxo-6-deoxy-D-glucose. dTDP-glucose <=> dTDP-4-oxo-6-deoxy-D-glucose + H2O (R06513, EC 4.2.1.46). Catalysed by dTDP-glucose 4,6-dehydratase: HCN_1192.
3) dTDP-4-oxo-6-deoxy-D-glucose => dTDP-4-dehydro-beta-L-rhamnose. Reaction R06514. No gene is listed for this step.
4) dTDP-4-dehydro-beta-L-rhamnose => dTDP-L-rhamnose. Reaction R02777. No gene is listed for this step.

[Further reactions]
  UDP-glucose => UDP-glucuronate. UDP-glucose + H2O + 2 NAD+ <=> UDP-glucuronate + 2 NADH + 2 H+ (R00286, EC 1.1.1.22). Catalysed by UDPglucose 6-dehydrogenase: HCN_1731.
  UDP-N-acetyl-D-galactosamine => UDP-N-acetyl-D-galactosaminuronic acid. UDP-N-acetyl-D-galactosamine + 2 NAD+ + H2O <=> UDP-N-acetyl-D-galactosaminuronic acid + 2 NADH + 2 H+ (R06894, EC 1.1.1.-). Catalysed by UDP-N-acetyl-D-glucosamine/UDP-N-acetyl-D-galactosamine dehydrogenase: HCN_0854.
  D-Glucose 1-phosphate <=> UDP-glucose. UTP + D-Glucose 1-phosphate <=> Diphosphate + UDP-glucose (R00289, EC 2.7.7.9). Catalysed by UTP--glucose-1-phosphate uridylyltransferase: galU (HCN_0403).
  N-Acetyl-alpha-D-glucosamine 1-phosphate => UDP-N-acetyl-alpha-D-glucosamine. UTP + N-Acetyl-alpha-D-glucosamine 1-phosphate <=> Diphosphate + UDP-N-acetyl-alpha-D-glucosamine (R00416, EC 2.7.7.23). Catalysed by bifunctional UDP-N-acetylglucosamine pyrophosphorylase / glucosamine-1-phosphate N-acetyltransferase: glmU (HCN_0156).

[Other genes on the map]
  galE (HCN_1556): UDP-glucose 4-epimerase [K01784; EC 5.1.3.2]
  HCN_0308: conserved hypothetical protein [K01784; EC 5.1.3.2]
  glf (HCN_0613): UDP-galactopyranose mutase [K01854; EC 5.4.99.9]

[Modules complete in this genome]
  CMP-KDO biosynthesis, ribulose-5P => CMP-KDO (M00063)
  ADP-LDmanHep biosynthesis, sedoheptulose-7P => ADP-LDmanHep (M00064)
  GDP-L-Fuc biosynthesis, GDP-Man => GDP-L-Fuc (M01016)
  CMP-Leg5Ac7Ac biosynthesis, UDP-BacNAc4NAc => CMP-Leg5Ac7Ac (M01011)
